A KEGG organism pathway
Organism: Manis javanica (Malayan pangolin) (Eukaryotes > Animals > Mammals > Pholidota)
Genes are placed on KEGG's reference pathway by orthology. The organism may not use every step.

## Interactions and regulation (reference wiring, genes placed by orthology)
- Key: -> activation, -| inhibition, => induced expression, =| repressed expression, --- binding, -+- dissociation, ..> indirect effect, -/- lost interaction, ... state change.
- ATM -> CHEK2; TP53 (phosphorylation)
- CHEK2 -> TP53 (phosphorylation)
- TP53 -> MDM2
- TP53 => CDKN1A; SFN; RPRM; GADD45B/GADD45G/GADD45A; PIDD1; TNFRSF10A; BAX; PMAIP1; TP53I3/EI24; SHISA5; PERP; ZMAT3; SIAH1; IGFBP3; SERPINE1; ADGRB1; CD82; THBS1; SERPINB5; DDB2; RRM2B/RRM2; SESN1/SESN3/SESN2; PTEN; TSC2; STEAP3; MDM2; COP1; RCHY1; CCNG1/CCNG2; PPM1D; TP73; SIVA1; AIFM2
- SFN -| the complex of CDK1 + CCNB1/CCNB2/108397826 [CCNB2]
- CDKN1A -| the complex of CDK4/CDK6 + CCND1/CCND2; the complex of CDK2 + CCNE1/CCNE2
- GADD45B/GADD45G/GADD45A -| the complex of CDK1 + CCNB1/CCNB2/108397826 [CCNB2]
- SIVA1 -| BCL2L1; BCL2
- BCL2 -| BAX
- BCL2L1 -| BAX
- SIAH1 ..> CYCS
- IGFBP3 -| IGF1
- ATR -> CHEK1; TP53 (phosphorylation)
- CHEK1 -> TP53 (phosphorylation)
- 118972765 [CDKN2A] -| MDM2
- BBC3 => TP53
- BID ..> CYCS
- MDM4 -> MDM2
- MDM4 -| TP53
- PPP1R13L -| TP53

## Genes
- STEAP3 (108384640): metalloreductase STEAP3 isoform X1 [K10142; EC 1.16.1.-]
- RCHY1 (108384767): RING finger and CHY zinc finger domain-containing protein 1 isoform X1 [K10144; EC 2.3.2.27]
- BCL2 (108385222): apoptosis regulator Bcl-2 isoform X1 [K02161]
- SERPINB5 (108385224): serpin B5 [K10139]
- CCNE1 (108385232): G1/S-specific cyclin-E1 isoform X1 [K06626]
- BID (108385599): BH3-interacting domain death agonist isoform X1 [K04726]
- CDKN1A (108385913): cyclin-dependent kinase inhibitor 1 [K06625]
- TP73 (108386315): tumor protein p73 isoform X1 [K10148]
- CCNB2 (108386652): G2/mitotic-specific cyclin-B2 isoform X1 [K21770]
- SESN1 (108386693): sestrin-1 isoform X1 [K10141]
- CDK1 (108387122): cyclin-dependent kinase 1 [K02087; EC 2.7.11.22, 2.7.11.23]
- CDK4 (108387631): cyclin-dependent kinase 4 [K02089; EC 2.7.11.22]
- AIFM2 (108387864): ferroptosis suppressor protein 1 isoform X1 [K22745]
- SESN3 (108388035): sestrin-3 isoform X1 [K10141]
- CCND1 (108388480): G1/S-specific cyclin-D1 [K04503]
- DDB2 (108388647): LOW QUALITY PROTEIN: DNA damage-binding protein 2 [K10140]
- CASP3 (108389793): caspase-3 [K02187; EC 3.4.22.56]
- RRM2B (108390113): ribonucleoside-diphosphate reductase subunit M2 B isoform X1 [K10808; EC 1.17.4.1]
- PMAIP1 (108390232): phorbol-12-myristate-13-acetate-induced protein 1 isoform X2 [K10131]
- ADGRB1 (108390237): adhesion G protein-coupled receptor B1 isoform X1 [K04596]
- RRM2 (108390947): ribonucleoside-diphosphate reductase subunit M2 isoform X1 [K10808; EC 1.17.4.1]
- PPP1R13L (108391020): relA-associated inhibitor isoform X1 [K27356]
- CDK6 (108392535): cyclin-dependent kinase 6 isoform X1 [K02091; EC 2.7.11.22]
- TP53I3 (108392557): quinone oxidoreductase PIG3 [K10133; EC 1.6.5.5]
- BCL2L1 (108393091): bcl-2-like protein 1 isoform X1 [K04570]
- TNFRSF10A (108393208): tumor necrosis factor receptor superfamily member 10A [K04722]
- GADD45B (108393260): growth arrest and DNA damage-inducible protein GADD45 beta [K04402]
- GADD45G (108393837): growth arrest and DNA damage-inducible protein GADD45 gamma [K04402]
- MDM2 (108394490): E3 ubiquitin-protein ligase Mdm2 isoform X1 [K06643; EC 2.3.2.27]
- ATM (108394726): serine-protein kinase ATM isoform X1 [K04728; EC 2.7.11.1]
- CD82 (108394753): CD82 antigen [K06509]
- SESN2 (108395476): sestrin-2 [K20394]
- SERPINE1 (108395779): plasminogen activator inhibitor 1 [K03982]
- CDK2 (108395918): cyclin-dependent kinase 2 isoform X1 [K02206; EC 2.7.11.22]
- CYCS (108396077): cytochrome c [K08738]
- CCNE2 (108396147): G1/S-specific cyclin-E2 [K06626]
- ATR (108397427): serine/threonine-protein kinase ATR isoform X1 [K06640; EC 2.7.11.1]
- SIVA1 (108397434): apoptosis regulatory protein Siva isoform X1 [K22744]
- PTEN (108397450): phosphatidylinositol 3,4,5-trisphosphate 3-phosphatase and dual-specificity protein phosphatase PTEN isoform X1 [K01110; EC 3.1.3.16, 3.1.3.48, 3.1.3.67]
- 108397826: G2/mitotic-specific cyclin-B2 [K21770]
- SFN (108397838): 14-3-3 protein sigma [K06644]
- BBC3 (108398862): bcl-2-binding component 3 [K10132]
- PERP (108400107): p53 apoptosis effector related to PMP-22 [K10136]
- THBS1 (108400147): thrombospondin-1 isoform X1 [K16857]
- BAX (108400315): apoptosis regulator BAX isoform X2 [K02159]
- RPRM (108400346): protein reprimo [K10128]
- EI24 (108401039): etoposide-induced protein 2.4 homolog [K10134]
- CHEK1 (108401047): serine/threonine-protein kinase Chk1 [K02216; EC 2.7.11.1]
- CCNG1 (108401272): cyclin-G1 isoform X1 [K10145]
- SHISA5 (108402652): protein shisa-5 [K10135]
- CCNG2 (108403059): cyclin-G2 isoform X1 [K10146]
- IGFBP3 (108403510): insulin-like growth factor-binding protein 3 [K10138]
- CCND2 (108403976): G1/S-specific cyclin-D2 [K10151]
- TP53 (108404266): cellular tumor antigen p53 [K04451]
- PPM1D (108404691): protein phosphatase 1D isoform X1 [K10147; EC 3.1.3.16]
- GADD45A (108404892): growth arrest and DNA damage-inducible protein GADD45 alpha [K04402]
- APAF1 (108406748): apoptotic protease-activating factor 1 isoform X1 [K02084]
- CCNB1 (108406891): G2/mitotic-specific cyclin-B1 [K05868]
- COP1 (108406951): E3 ubiquitin-protein ligase COP1 isoform X1 [K10143; EC 2.3.2.27]
- ZMAT3 (108406974): zinc finger matrin-type protein 3 isoform X1 [K10137]
- SIAH1 (108407117): E3 ubiquitin-protein ligase SIAH1 isoform X1 [K04506; EC 2.3.2.27]
- CHEK2 (108408453): serine/threonine-protein kinase Chk2 isoform X1 [K06641; EC 2.7.11.1]
- PIDD1 (108408650): p53-induced death domain-containing protein 1 isoform X1 [K10130]
- MDM4 (108408668): protein Mdm4 isoform X1 [K10127]
- TSC2 (108410254): tuberin isoform X9 [K07207]
- IGF1 (108410340): insulin-like growth factor 1 isoform X2 [K05459]
- 118972765: cyclin-dependent kinase inhibitor 2A [K06621]

The pathway described above: p53 signaling pathway - Manis javanica (Malayan pangolin)
KEGG pathway mjv04115
Class: Cellular Processes > Cell growth and death

p53 activation is induced by a number of stress signals, including DNA damage, oxidative stress and activated oncogenes. The p53 protein is employed as a transcriptional activator of p53-regulated genes. This results in three major outputs; cell cycle arrest, cellular senescence or apoptosis. Other p53-regulated gene functions communicate with adjacent cells, repair the damaged DNA or set up positive and negative feedback loops that enhance or attenuate the functions of the p53 protein and integrate these stress responses with other signal transduction pathways.

## Related pathways
- Cell cycle; Apoptosis; Cellular senescence
